One subsystem of AGORA2 Lactobacillus mali KCTC 3596 DSM 20444, a genome-scale metabolic model of Lactobacillus mali KCTC 3596 DSM 20444, version 2.01: 11 reactions and 2 genes.
Reactions are grouped by the subsystem they have in other AGORA2 strains.

1. 1-deoxy-D-xylulose 5-phosphate synthase, EC 4.1.3.37
   Glyceraldehyde 3-phosphate + proton + Pyruvate => Carbon dioxide + 1-deoxy-D-xylulose 5-phosphate  (cytoplasm)
   MetaNetX MNXR55306

2. 1-deoxy-D-xylulose reductoisomerase, EC 1.1.1.267
   1-deoxy-D-xylulose 5-phosphate + proton + Nicotinamide adenine dinucleotide phosphate - reduced => 2-C-methyl-D-erythritol 4-phosphate + Nicotinamide adenine dinucleotide phosphate  (cytoplasm)

3. 2-C-methyl-D-erythritol 4-phosphate cytidylyltransferase, EC 2.7.7.60
   2-C-methyl-D-erythritol 4-phosphate + CTP + proton => 4-(cytidine 5-diphospho)-2-C-methyl-D-erythritol + Diphosphate  (cytoplasm)
   MetaNetX MNXR69431

4. 4-(cytidine 5-diphospho)-2-C-methyl-D-erythritol kinase, EC 2.7.1.148
   4-(cytidine 5-diphospho)-2-C-methyl-D-erythritol + ATP => 2-phospho-4-(cytidine 5-diphospho)-2-C-methyl-D-erythritol + ADP + proton  (cytoplasm)
   Genes: FD00_RS05820
   MetaNetX MNXR1102

5. 2-C-methyl-D-erythritol 2,4-cyclodiphosphate synthase, EC 4.6.1.12
   2-phospho-4-(cytidine 5-diphospho)-2-C-methyl-D-erythritol => 2-C-methyl-D-erythritol 2,4-cyclodiphosphate + CMP  (cytoplasm)
   MetaNetX MNXR3474

6. 2C-methyl-D-erythritol 2,4 cyclodiphosphate dehydratase, EC 1.17.7.1
   2-C-methyl-D-erythritol 2,4-cyclodiphosphate + Nicotinamide adenine dinucleotide - reduced => 1-hydroxy-2-methyl-2-(E)-butenyl 4-diphosphate + Water + Nicotinamide adenine dinucleotide  (cytoplasm)
   MetaNetX MNXR55700

7. 1-hydroxy-2-methyl-2-(E)-butenyl 4-diphosphate reductase (dmpp), EC 1.17.1.2
   1-hydroxy-2-methyl-2-(E)-butenyl 4-diphosphate + proton + Nicotinamide adenine dinucleotide - reduced => Dimethylallyl diphosphate + Water + Nicotinamide adenine dinucleotide  (cytoplasm)
   MetaNetX MNXR68731

8. geranylgeranyltranstransferase, EC 2.5.1.81
   2-trans,6-trans,10-trans-geranylgeranyl diphosphate(3-) + Isopentenyl diphosphate => all-trans-Pentaprenyl diphosphate + Diphosphate  (cytoplasm)
   Genes: FD00_RS07470
   MetaNetX MNXR71442

9. trans-pentaprenyltranstransferase, EC 2.5.1.90
   Isopentenyl diphosphate + all-trans-Pentaprenyl diphosphate => all-trans-Hexaprenyl diphosphate + Diphosphate  (cytoplasm)
   Genes: FD00_RS07470
   MetaNetX MNXR74519

10. trans-hexaprenyltranstransferase, EC 2.5.1.30
   all-trans-Hexaprenyl diphosphate + Isopentenyl diphosphate => all-trans-Heptaprenyl diphosphate + Diphosphate  (cytoplasm)
   Genes: unknown gene and FD00_RS07470
   MetaNetX MNXR69238

11. all-trans-Heptaprenyltransferase, EC 2.5.1.90
   all-trans-Heptaprenyl diphosphate + Isopentenyl diphosphate => all-trans-Octaprenyl diphosphate + Diphosphate  (cytoplasm)
   MetaNetX MNXR74518

Subsystem: Terpenoid backbone biosynthesis